AGORA2 Providencia stuartii MRSN 2154, a genome-scale metabolic model of Providencia stuartii MRSN 2154: subsystems with one or two reactions
Reactions are grouped by the subsystem they have in other AGORA2 strains.

Chlorocyclohexane and chlorobenzene degradation
1. 2-chloro-2,5-dihydro-5-oxofuran-2-acetate lyase (decyclizing)
   2-Chloro-cis,cis-muconate + proton <-> Hydrochloric Acid + trans-4-Carboxymethylenebut-2-en-4-olide  (cytoplasm)
   Genes: VQ573_RS19320
2. (2R)-2-chloro-2,5-dihydro-5-oxofuran-2-acetate lyase (ring-opening)
   2-Chloro-2,5-dihydro-5-oxofuran-2-acetate <-> 3-Chloro-cis,cis-muconate + proton  (cytoplasm)
   Genes: VQ573_RS19320

Xylene degradation
1. 2-Methylbenzaldehyde: NADP+ Oxidoreductase
   2-Methylbenzaldehyde + Water + Nicotinamide adenine dinucleotide phosphate <-> 2-Methylbenzoic acid + 2 proton + Nicotinamide adenine dinucleotide phosphate - reduced  (cytoplasm)
   Genes: epd

Carbon fixation pathways in prokaryotes
1. 3-Hydroxypropionyl-CoA hydro-lyase
   3-hydroxypropanoyl-CoA(4-) <-> Water + acryloyl-CoA(4-)  (cytoplasm)
   Genes: S70_RS02610 or S70_RS09180 or S70_RS07565

Tropane, piperidine and pyridine alkaloid biosynthesis
1. 2-Aminoadipate 6-semialdehyde, EC 1.2.1.31, 1.4.1.18
   L-allysine -> Water + proton + 1-piperideine-6-carboxylate  (cytoplasm)
   Genes: S70_RS18590

Glycine, serine and threonine metabolism
1. 2-Aminobut-2-enoate aminohydrolase (spontaneous)
   2-Aminobut-2-enoate + Water <-> 2-Oxobutanoate + Ammonium  (cytoplasm)
   Genes: S70_RS20360 or VQ573_RS10355

Plant polysaccharide degradation
1. UDP-apiose:apigenin 7-O-beta-D-glucoside 2-O-beta-D-apiofuranosyltransferase
   Apigenin 7-O-beta-D-glucoside + UDP-apiose <-> Apigenin 7-O-[beta-D-apiosyl-(1->2)-beta-D-glucoside] + proton + UDP  (cytoplasm)
   Genes: S70_RS06770
2. raffinose hydrolyzing enzyme, EC 3.2.1.26
   Water + Raffinose -> D-Fructose + Melibiose  (cytoplasm)
   Genes: S70_RS05160 or VQ573_RS00885

Steroid metabolism
1. Acetyl-CoA:cortisol O-acetyltransferase
   Acetyl-CoA + cortisol <-> Coenzyme A + Hydrocortisone acetate  (cytoplasm)
   Genes: cysE
2. 3alpha,7alpha,24-trihydroxy-5beta-cholestanoyl-CoA oxidoreductase (NAD)
   25(S)-trihydroxycoprostanoyl-CoA + Nicotinamide adenine dinucleotide <-> 3a,7a-Dihydroxy-5b-24-oxocholestanoyl-CoA + proton + Nicotinamide adenine dinucleotide - reduced  (cytoplasm)
   Genes: S70_RS07565 or VQ573_RS01100 or S70_RS02610

Ether lipid metabolism
1. Acyl-CoA:1-O-alk-1-enyl-glycero-3-phosphocholine 2-O-acyltransferase
   Acyl coenzyme A + 1-Alkenylglycerophosphocholine <-> Choline plasmalogen + Coenzyme A + proton  (cytoplasm)
   Genes: VQ573_RS20030

Atrazine degradation
1. biuret amidohydrolase
   Biuret + Water <-> Allophanate + Ammonium  (cytoplasm)
   Genes: S70_RS18025 or def or S70_RS11285 or WP_004918698.1
2. Biuret amidohydrolase
   Biuret + Water + proton <-> Carbon dioxide + Ammonium + Urea  (cytoplasm)
   Genes: S70_RS11285 or S70_RS18025 or def or WP_004918698.1

Transport, extracellular
1. Benzamide diffusion extracellular to periplasm
   Benzamide [extracellular] <-> Benzamide [periplasm]
2. Indole-3-pyruvate decarboxylase, EC 4.1.1.43, 4.1.1.74
   proton + Indolepyruvate <-> Carbon dioxide + indol-3-ylacetaldehyde  (cytoplasm)
   Genes: VQ573_RS04975 or VQ573_RS11260

C5-branched dibasic acid metabolism
1. (3S)-citryl-CoA oxaloacetate-lyase (acetyl-CoA-forming)
   (3S)-Citryl-CoA <-> Acetyl-CoA + proton + Oxaloacetate  (cytoplasm)
   Genes: pabC or S70_RS01605

Diphthamide synthesis
1. Diphthine:ammonia ligase (ADP-forming)
   ATP + Ammonium + Peptide diphthine <-> ADP + proton + Peptide diphthamide + hydrogenphosphate  (cytoplasm)
   Genes: VQ573_RS07055

Nicotine degradation
1. 2,3-Dimethylmalate pyruvate-lyase
   2,3-Dimethylmalate <-> Propionate + Pyruvate  (cytoplasm)
   Genes: menB
2. Methylitaconate delta2-delta3-isomerase
   Methylitaconate <-> 2,3-Dimethylmaleate  (cytoplasm)
   Genes: dsbC

tRNA Charging
1. glutamyl-tRNA reductase, EC 1.2.1.70
   L-Glutamyl-tRNA(Glu) + proton + Nicotinamide adenine dinucleotide phosphate - reduced -> L-Glutamate 1-semialdehyde + Nicotinamide adenine dinucleotide phosphate + tRNA (Glu)  (cytoplasm)
   Genes: hemA or S70_RS19595
2. Glutamyl-tRNA synthetase, EC 6.1.1.17
   ATP + L-glutamate + tRNA (Glu) -> AMP + L-Glutamyl-tRNA(Glu) + Diphosphate  (cytoplasm)
   Genes: S70_RS02745

Tetrahydrobiopterin metabolism
1. GTP Cyclohydrolase I, EC 3.5.4.16
   GTP + Water -> 7,8-dihydroneopterin 3-triphosphate(4-) + Formate + proton  (cytoplasm)
   Genes: 1157951.4.3244_1.peg

Naphthalene degradation
1. (3E)-4-(2-hydroxyphenyl)-2-oxobut-3-enoate hydro-lyase
   Pyruvate + Salicylaldehyde <-> Water + trans-O-Hydroxybenzylidenepyruvate  (cytoplasm)
   Genes: S70_RS05535
2. Spore photoproduct lyase (EC 4.1.99.-)
   2-Methylnaphthalene + Fumarate -> Naphthyl-2-methyl-succinic acid  (cytoplasm)
   Genes: ribB

Biosynthesis of siderophore group nonribosomal peptides
1. isochorismatase, EC 3.3.2.1
   Water + Isochorismate -> 2,3-Dihydro-2,3-dihydroxybenzoate + Pyruvate  (cytoplasm)
   Genes: S70_RS01890 or VQ573_RS08190

Histone phosphorylation
1. [Protein]-L-serine epimerase
   Protein serine <-> [Protein]-D-serine  (cytoplasm)
   Genes: murI or S70_RS11025
2. ATP:protein-L-histidine N(pi)-phosphotransferase
   ATP + Protein histidine -> ADP + proton + Protein N-pros-phosphohistidine  (cytoplasm)
   Genes: S70_RS02385 or ackA

Limonene and pinene degradation
1. cis-2-Methyl-5-isopropylhexa-2,5-dienal dehydrogenase
   cis-2-Methyl-5-isopropylhexa-2,5-dienal + Water + Nicotinamide adenine dinucleotide <-> cis-2-Methyl-5-isopropylhexa-2,5-dienoic acid + 2 proton + Nicotinamide adenine dinucleotide - reduced  (cytoplasm)
   Genes: S70_RS10260 or asd or WP_014656277.1
2. trans-2-Methyl-5-isopropylhexa-2,5-dienal dehydrogenase
   Water + Nicotinamide adenine dinucleotide + trans-2-Methyl-5-isopropylhexa-2,5-dienal <-> 2 proton + Nicotinamide adenine dinucleotide - reduced + trans-2-Methyl-5-isopropylhexa-2,5-dienoic acid  (cytoplasm)
   Genes: WP_014656277.1 or S70_RS10260 or asd

Cyanoamino acid metabolism
1. (Z)-phenylacetaldehyde-oxime hydro-lyase
   (Z)-Phenylacetaldehyde oxime <-> Benzyl cyanide + Water  (cytoplasm)
   Genes: alr or S70_RS00935 or alr or alr

Oxidative phosphorylation
1. Inorganic Diphosphatase, EC 3.6.1.1
   Water + Diphosphate -> proton + 2 hydrogenphosphate  (cytoplasm)
   Genes: ppa or S70_RS11865

Phosphatidylinositol phosphate metabolism
1. RE3270C
   Water + 1-phosphatidyl-1D-myo-inositol 3-phosphate(3-) <-> 1-phosphatidyl-1D-myo-inositol(1-) + hydrogenphosphate  (cytoplasm)
   Genes: hxpB

Isoquinoline alkaloid biosynthesis
1. (R)-reticuline:NADP+ oxidoreductase
   1,2-Dehydroreticulinium + Nicotinamide adenine dinucleotide phosphate - reduced <-> Nicotinamide adenine dinucleotide phosphate + (R)-Reticuline  (cytoplasm)
   Genes: S70_RS01670
2. S-Adenosyl-L-methionine:unsaturated-phospholipid methyltransferase
   S-Adenosyl-L-methionine + Phospholipid olefinic fatty acid <-> S-Adenosyl-L-homocysteine + proton + Phospholipid methylene fatty acid  (cytoplasm)
   Genes: S70_RS07620

Carbon fixation in photosynthetic organisms
1. Sedoheptulose 1,7-bisphosphate 1-phosphohydrolase
   Water + Sedoheptulose 1,7-bisphosphate -> hydrogenphosphate + Sedoheptulose 7-phosphate  (cytoplasm)
   Genes: S70_RS15995

CoA catabolism
1. ATP:Pantothenate 4-Phosphotransferase, EC 2.7.1.33
   N-[(R)-pantothenoyl]-L-cysteinate + ATP <-> N-((R)-4-Phosphopantothenoyl)-L-cysteine + ADP + proton  (cytoplasm)
   Genes: S70_RS11070

Bile acid synthesis
1. Alcohol Dehydrogenase Bile Acid Biosynthesis
   Nicotinamide adenine dinucleotide + 5beta-cholestane-3alpha,7alpha,26-triol <-> proton + Nicotinamide adenine dinucleotide - reduced + 3alpha,7alpha-dihydroxy-5beta-cholestan-26-al  (cytoplasm)
   Genes: VQ573_RS01715 or S70_RS00630